HS-GAG degradation

Organism: Mus musculus
Source: Reactome R-MMU-2024096; GO: heparan sulfate proteoglycan catabolic process (GO:0030200)

Inferred computationally, by protein orthology, from the curated human pathway; names of forms and residue numbers follow that pathway's proteins.

Part of: Heparan sulfate/heparin (HS-GAG) metabolism

References, PMID: 15647514

Steps, following the curated links (steps without a link are placed after those that make their inputs):

1. proHPSE binds SDC1
HS(6)-SDC1 [plasma membrane] + proHPSE (Hpse) [extracellular region] → proHPSE:SDC1 [plasma membrane]
Where:
  HS(6)-SDC1: with O-xylosyl-L-serine
  proHPSE:SDC1 = complex of HS(6)-SDC1, proHPSE (Hpse)
References, PMID: 24788042, 20576607
Follows, from another pathway: Some HSPGs are secreted to the plasma membrane (in HS-GAG biosynthesis)
Leads to: step 2

2. proHPSE:SDC1 is delivered to lysosomes
proHPSE:SDC1 [plasma membrane] → proHPSE:SDC1 [lysosomal lumen]
References, PMID: 24788042
Leads to: step 3

3. proHPSE dissociates from HS(6)-SDC1
proHPSE:SDC1 → proHPSE (Hpse) + HS(6)-SDC1
Takes place in: lysosomal lumen
References, PMID: 24788042
Leads to: step 6, step 4

4. CTSL1 cleaves proHPSE
proHPSE (Hpse) → HPSE dimer
Takes place in: lysosomal lumen
Catalyst: CTSL1(114-288) (Ctsl), cysteine-type endopeptidase activity (EC 3.4.22.-)
Where:
  HPSE dimer = complex of HPSE(36-109) (Hpse), HPSE(158-543) (Hpse)
References, PMID: 18450756
Leads to: step 6

5. HS-GAGs translocate to the lysosome for degradation
HS/HPIN-PGs [plasma membrane] → HS/HPIN-PGs [lysosomal lumen]
Negative regulators: HPSE2:HS/HPIN-PGs [plasma membrane]
Where:
  HS/HPIN-PGs = any of HS(6)-AGRN (Agrn), HS(6)-GPC1, HS(6)-GPC2, HS(6)-GPC3, HS(6)-GPC4, HS(6)-GPC5, HS(6)-GPC6, HS(6)-SDC1, HS(6)-SDC2, HS(6)-SDC3, HS(6)-SDC4
  HS(6)-AGRN (Agrn): with O-xylosyl-L-serine
  HS(6)-GPC1: with O-xylosyl-L-serine
  HS(6)-GPC2: with O-xylosyl-L-serine
  HS(6)-GPC3: with O-xylosyl-L-serine
  HS(6)-GPC4: with O-xylosyl-L-serine
  HS(6)-GPC5: with O-xylosyl-L-serine
  HS(6)-GPC6: with O-xylosyl-L-serine
  HS(6)-SDC2: with O-xylosyl-L-serine
  HS(6)-SDC3: with O-xylosyl-L-serine
  HS(6)-SDC4: with O-xylosyl-L-serine
  HPSE2:HS/HPIN-PGs = complex of HS/HPIN-PGs, HPSE2(1-592)
References, PMID: 15647514, 20576607
Follows, from another pathway: Some HSPGs are secreted to the plasma membrane (in HS-GAG biosynthesis)
Leads to: step 6

6. Heparanase (HPSE) cleaves heparan sulfate from its proteoglycan (lysosome)
HS/HPIN-PGs [lysosomal lumen] + H2O [lysosomal lumen] → Heparan sulfate chain(1) [lysosomal lumen] + GlcA-Gal-Gal-Xyl-HS proteins [Golgi lumen]
Catalyst: HPSE dimer [lysosomal lumen], heparanase activity (EC 3.2.1.166)
Where:
  Heparan sulfate chain(1) = beta-D-IdoA-(1->4)-alpha-D-GlcNS6S-(1->4)-beta-D-IdoA2S-(1->4)-alpha-D-GlcNS3S-(1->4)-beta-D-GlcA-(1->3)-beta-D-Gal-(1->3)-beta-D-Gal-(1->4)-beta-D-Xyl(8-)
  GlcA-Gal-Gal-Xyl-HS proteins = any of GlcA-Gal-Gal-Xyl-AGRN (Agrn), GlcA-Gal-Gal-Xyl-GPC1, GlcA-Gal-Gal-Xyl-GPC2, GlcA-Gal-Gal-Xyl-GPC3, GlcA-Gal-Gal-Xyl-GPC4, GlcA-Gal-Gal-Xyl-GPC5, GlcA-Gal-Gal-Xyl-GPC6, GlcA-Gal-Gal-Xyl-SDC1, GlcA-Gal-Gal-Xyl-SDC2, GlcA-Gal-Gal-Xyl-SDC3, GlcA-Gal-Gal-Xyl-SDC4
  GlcA-Gal-Gal-Xyl-AGRN (Agrn): with O-xylosyl-L-serine
  GlcA-Gal-Gal-Xyl-GPC1: with O-xylosyl-L-serine
  GlcA-Gal-Gal-Xyl-GPC2: with O-xylosyl-L-serine
  GlcA-Gal-Gal-Xyl-GPC3: with O-xylosyl-L-serine
  GlcA-Gal-Gal-Xyl-GPC4: with O-xylosyl-L-serine
  GlcA-Gal-Gal-Xyl-GPC5: with O-xylosyl-L-serine
  GlcA-Gal-Gal-Xyl-GPC6: with O-xylosyl-L-serine
  GlcA-Gal-Gal-Xyl-SDC1: with O-xylosyl-L-serine
  GlcA-Gal-Gal-Xyl-SDC2: with O-xylosyl-L-serine
  GlcA-Gal-Gal-Xyl-SDC3: with O-xylosyl-L-serine
  GlcA-Gal-Gal-Xyl-SDC4: with O-xylosyl-L-serine
References, PMID: 12441129, 12927802, 12213822, 10446189
Leads to: step 7

7. IDUA cleaves iduronate from HS chain
Heparan sulfate chain(1) + H2O → L-Iduronic acid + Heparan sulfate chain(2)
Takes place in: lysosomal lumen
Catalyst: IDUA, L-iduronidase activity (EC 3.2.1.76)
Where:
  L-Iduronic acid = aldehydo-L-iduronate
  Heparan sulfate chain(2) = alpha-D-GlcNS6S-(1->4)-beta-D-IdoA2S-(1->4)-alpha-D-GlcNS3S-(1->4)-beta-D-GlcA-(1->3)-beta-D-Gal-(1->3)-beta-D-Gal-(1->4)-beta-D-Xyl-yl group
References, PMID: 10466419, 1946389
Leads to: step 8

8. SGSH hydrolyses Heparan sulfate chain(2)
Heparan sulfate chain(2) + 2 H2O → 2 SO4(2-) + Heparan sulfate chain(3)
Takes place in: lysosomal lumen
Catalyst: SGSH:Ca2+, N-sulfoglucosamine sulfohydrolase activity (EC 3.10.1.1)
Where:
  SO4(2-) = sulfate
  Heparan sulfate chain(3) = alpha-D-GlcN-(1->4)-beta-D-IdoA2S-(1->4)-alpha-D-GlcNS3S-(1->4)-beta-D-GlcA-(1->3)-beta-D-Gal-(1->3)-beta-D-Gal-(1->4)-beta-D-Xyl-yl group
  SGSH:Ca2+ = complex of SGSH, Ca2+
References, PMID: 7493035, 9285796
Leads to: step 9

9. HGSNAT oligomer acetylates Heparan sulfate chain(3)
Ac-CoA [cytosol] + Heparan sulfate chain(3) [lysosomal lumen] → H+ [lysosomal lumen] + Heparan sulfate chain(4) [lysosomal lumen] + CoA-SH [cytosol]
Catalyst: HGSNAT oligomer [lysosomal membrane], heparan-alpha-glucosaminide N-acetyltransferase activity (EC 2.3.1.78)
Where:
  Ac-CoA = acetyl-CoA(4-)
  Heparan sulfate chain(4) = alpha-D-GlcNAc-(1->4)-beta-D-IdoA2S-(1->4)-alpha-D-GlcNS3S-(1->4)-beta-D-GlcA-(1->3)-beta-D-Gal-(1->3)-beta-D-Gal-(1->4)-beta-D-Xyl-yl group
  CoA-SH = coenzyme A(4-)
References, PMID: 17033958, 20650889, 16960811
Leads to: step 10

10. NAGLU hydrolyses Heparan sulfate chain(4)
Heparan sulfate chain(4) + H2O → GlcNAc + IdoA2S-GlcNS3S- group
Takes place in: lysosomal lumen
Catalyst: NAGLU(59-743), alpha-N-acetylglucosaminidase activity (EC 3.2.1.50)
Where:
  GlcNAc = aldehydo-N-acetyl-D-glucosamine
  IdoA2S-GlcNS3S- group = beta-D-IdoA2S-(1->4)-alpha-D-GlcNS3S-(1->4)-beta-D-GlcA-(1->3)-beta-D-Gal-(1->3)-beta-D-Gal-(1->4)-beta-D-Xyl-yl group
References, PMID: 8776591, 16151907
Leads to: step 11

11. IDS hydrolyses Heparan sulfate chain(5)
IdoA2S-GlcNS3S- group + H2O → IdoA-GlcNS3S- group + SO4(2-)
Takes place in: lysosomal lumen
Catalyst: IDS dimer, iduronate-2-sulfatase activity (EC 3.1.6.13)
Where:
  IdoA-GlcNS3S- group = beta-D-IdoA-(1->4)-alpha-D-GlcNS3S-(1->4)-beta-D-GlcA-(1->3)-beta-D-Gal-(1->3)-beta-D-Gal-(1->4)-beta-D-Xyl-yl group
  IDS dimer = complex of 2 Ca2+, IDS(34-455) (Ids), IDS(456-550) (Ids)
References, PMID: 2122463
Leads to: step 12

12. IDUA hydrolyses Heparan sulfate chain(6)
IdoA-GlcNS3S- group + H2O → GlcNS3S- group + L-Iduronic acid
Takes place in: lysosomal lumen
Catalyst: IDUA, L-iduronidase activity (EC 3.2.1.76)
Where:
  GlcNS3S- group = alpha-D-GlcNS3S-(1->4)-beta-D-GlcA-(1->3)-beta-D-Gal-(1->3)-beta-D-Gal-(1->4)-beta-D-Xyl-yl group
References, PMID: 10466419, 1946389
Leads to: step 13

13. SGSH hydrolyses Heparan sulfate chain(7)
GlcNS3S- group + 2 H2O → 2 SO4(2-) + GlcN- group
Takes place in: lysosomal lumen
Catalyst: SGSH:Ca2+, N-sulfoglucosamine sulfohydrolase activity (EC 3.10.1.1)
Where:
  GlcN- group = alpha-D-GlcN-(1->4)-beta-D-GlcA-(1->3)-beta-D-Gal-(1->3)-beta-D-Gal-(1->4)-beta-D-Xyl-yl group
References, PMID: 7493035, 9285796
Leads to: step 14

14. HGSNAT oligomer acetylates Heparan chain(1)
Ac-CoA [cytosol] + GlcN- group [lysosomal lumen] → H+ [lysosomal lumen] + CoA-SH [cytosol] + GlcNAc- group [lysosomal lumen]
Catalyst: HGSNAT oligomer [lysosomal membrane], heparan-alpha-glucosaminide N-acetyltransferase activity (EC 2.3.1.78)
Where:
  GlcNAc- group = alpha-D-GlcNAc-(1->4)-beta-D-GlcA-(1->3)-beta-D-Gal-(1->3)-beta-D-Gal-(1->4)-beta-D-Xyl(1-)
References, PMID: 17033958, 20650889, 16960811
Leads to: step 15

15. NAGLU hydrolyses heparan chain(2)
GlcNAc- group + H2O → GlcNAc + -R
Takes place in: lysosomal lumen
Catalyst: NAGLU(59-743), alpha-N-acetylglucosaminidase activity (EC 3.2.1.50)
Where:
  -R = group
References, PMID: 8776591, 16151907
Leads on, in another pathway, to: GUSB tetramer hydrolyses CS/HS precursor (in CS/DS degradation)

16. Heparanase 2 (HPSE2) binds heparan sulfate proteoglycans
HS/HPIN-PGs + HPSE2(1-592) → HPSE2:HS/HPIN-PGs
Takes place in: plasma membrane
Catalyst: HPSE2(1-592), protein sequestering activity
References, PMID: 20560209, 20560210, 20576607, 11027606
Follows, from another pathway: Some HSPGs are secreted to the plasma membrane (in HS-GAG biosynthesis)

Members (18): Agrn, Ctsl, Gpc1, Gpc2, Gpc3, Gpc4, Gpc5, Gpc6, Hpse, Hpse2, Ids, Idua, Naglu, Sdc1, Sdc2, Sdc3, Sdc4, Sgsh